MapMan bin: Carbohydrate metabolism > nucleotide sugar biosynthesis > UDP-D-xylose biosynthesis > UDP-D-glucuronic acid decarboxylase
Species: Aquilegia oxysepala
Database: MapMan bin assignment (PLAZA 5.0)
Identifier: 3.13.5.1
Parent bin: Carbohydrate metabolism > nucleotide sugar biosynthesis > UDP-D-xylose biosynthesis

Genes assigned to this bin (4):
Aqoxy4G02975_Aqoxy4G02976 Aqoxy5G00756 Aqoxy2G02943_Aqoxy2G02942 Aqoxy4G03064_Aqoxy4G03065
